Glyoxylate and dicarboxylate metabolism - Pseudomonas sp. StFLB209
KEGG pathway pses00630
Organism: Pseudomonas sp. StFLB209 (Prokaryotes > Bacteria > other Gammaproteobacteria > Pseudomonas)
Projected from a reference pathway through KEGG orthologs, so not all of it need apply to this organism.
Class: Metabolism > Carbohydrate metabolism

Glyoxylate cycle (module M00012, partly present):
Step 1: Acetyl-CoA + Oxaloacetate <=> Citrate. Citrate + CoA <=> Acetyl-CoA + H2O + Oxaloacetate (R00351, EC 2.3.3.1, 2.3.3.5). Catalysed by citrate synthase: gltA (PSCI_3832); 2-methylcitrate synthase: PSCI_4834.
Step 2: Citrate <=> cis-Aconitate. Citrate <=> cis-Aconitate + H2O (R01325, EC 4.2.1.3). Catalysed by aconitate hydratase: acnA (PSCI_3669); aconitate hydratase 2 / 2-methylisocitrate dehydratase: PSCI_5519.
Step 3: cis-Aconitate <=> Isocitrate. Isocitrate <=> cis-Aconitate + H2O (R01900, EC 4.2.1.3). Catalysed by aconitate hydratase: acnA; aconitate hydratase 2 / 2-methylisocitrate dehydratase: PSCI_5519.
Step 4: Isocitrate => Glyoxylate. Isocitrate <=> Succinate + Glyoxylate (R00479, EC 4.1.3.1). Catalysed by isocitrate/methylisocitrate lyase: PSCI_5422.
Step 5: Acetyl-CoA + Glyoxylate <=> (S)-Malate. (S)-Malate + CoA <=> Acetyl-CoA + H2O + Glyoxylate (R00472, EC 2.3.3.9). Catalysed by malate synthase: PSCI_1301, PSCI_3579.
Step 6: (S)-Malate <=> Oxaloacetate. Reaction R00342. No gene is listed for this step.

Further reactions:
* Acetyl-CoA => Acetoacetyl-CoA. 2 Acetyl-CoA <=> CoA + Acetoacetyl-CoA (R00238, EC 2.3.1.9). Catalysed by acetyl-CoA C-acetyltransferase: PSCI_1095, PSCI_1266, PSCI_1560, PSCI_4285.
* (R)-3-Hydroxybutanoyl-CoA => Crotonoyl-CoA. (R)-3-Hydroxybutanoyl-CoA <=> Crotonoyl-CoA + H2O (R03027, EC 4.2.1.55). Catalysed by 3-hydroxybutyryl-CoA dehydratase: PSCI_3093.
* Propanoyl-CoA => (S)-Methylmalonyl-CoA. ATP + Propanoyl-CoA + HCO3- <=> ADP + Orthophosphate + (S)-Methylmalonyl-CoA (R01859, EC 6.4.1.3). Catalysed by acetyl-CoA/propionyl-CoA/long-chain acyl-CoA carboxylase, biotin carboxylase, biotin carboxyl carrier protein: PSCI_2274.
* 2-Phosphoglycolate => Glycolate. 2-Phosphoglycolate + H2O <=> Glycolate + Orthophosphate (R01334, EC 3.1.3.18). Catalysed by phosphoglycolate phosphatase: PSCI_0002, PSCI_1224, PSCI_1667.
* Hydrogen peroxide => Oxygen. 2 Hydrogen peroxide <=> Oxygen + 2 H2O (R00009, EC 1.11.1.6). Catalysed by catalase: katA (PSCI_1164), katE (PSCI_1646).
* Glyoxylate + L-Glutamate => 2-Oxoglutarate + Glycine. Glycine + 2-Oxoglutarate <=> Glyoxylate + L-Glutamate (R00372, EC 2.6.1.-). Catalysed by 2-aminoadipate transaminase: PSCI_3685.
* Glyoxylate => Glycine. L-Alanine + Glyoxylate <=> Pyruvate + Glycine (R00369, EC 2.6.1.-). Catalysed by 2-aminoadipate transaminase: PSCI_3685.
* Glycine => L-Serine. 5,10-Methylenetetrahydrofolate + Glycine + H2O <=> Tetrahydrofolate + L-Serine (R00945, EC 2.1.2.1). Catalysed by glycine hydroxymethyltransferase: glyA (PSCI_1044), PSCI_1318, PSCI_4491.
* Hydroxypyruvate => D-Glycerate. D-Glycerate + NAD+ <=> Hydroxypyruvate + NADH + H+ (R01388, EC 1.1.1.29, 1.1.1.81). Catalysed by glycerate dehydrogenase: hprA (PSCI_0789), PSCI_0907; glyoxylate/hydroxypyruvate/2-ketogluconate reductase: PSCI_0743.
* Hydroxypyruvate => D-Glycerate. D-Glycerate + NADP+ <=> Hydroxypyruvate + NADPH + H+ (R01392, EC 1.1.1.79, 1.1.1.81). Catalysed by glyoxylate/hydroxypyruvate/2-ketogluconate reductase: PSCI_0743.
* Glycine => Ammonia. Glycine + Tetrahydrofolate + NAD+ <=> 5,10-Methylenetetrahydrofolate + Ammonia + CO2 + NADH + H+ (R01221, EC 1.4.1.27). Catalysed by glycine cleavage system P protein (glycine dehydrogenase): PSCI_0691; dihydrolipoyl dehydrogenase: PSCI_3839; glycine cleavage system T protein (aminomethyltransferase): PSCI_0692, gcvT (PSCI_1437); glycine cleavage system H protein: PSCI_0690, PSCI_1436.
* Glycolaldehyde <=> Glycolate. Glycolaldehyde + NAD+ + H2O <=> Glycolate + NADH + H+ (R01333, EC 1.2.1.21). Catalysed by lactaldehyde dehydrogenase / glycolaldehyde dehydrogenase: PSCI_4565.
* Glycolate <=> Glyoxylate. Glycolate + NADP+ <=> Glyoxylate + NADPH + H+ (R00465, EC 1.1.1.79). Catalysed by glyoxylate/hydroxypyruvate/2-ketogluconate reductase: PSCI_0743.
* Glycolate <=> Glyoxylate. Glycolate + NAD+ <=> Glyoxylate + NADH + H+ (R00717, EC 1.1.1.29). Catalysed by glycerate dehydrogenase: hprA, PSCI_0907.
* L-Glutamate => L-Glutamine. ATP + L-Glutamate + Ammonia <=> ADP + Orthophosphate + L-Glutamine (R00253, EC 6.3.1.2). Catalysed by glutamine synthetase: PSCI_2042, PSCI_2043, PSCI_2157, PSCI_2654, PSCI_3433, PSCI_4790.
* Hydroxypyruvate <=> 2-Hydroxy-3-oxopropanoate (R01394, EC 5.3.1.22). Catalysed by hydroxypyruvate isomerase: PSCI_5141.
* D-Glycerate => 2-Phospho-D-glycerate. D-Glycerate + ATP <=> 2-Phospho-D-glycerate + ADP (R08572, EC 2.7.1.165). Catalysed by glycerate 2-kinase: PSCI_5211.
* Acetate => Acetyl-CoA. ATP + Acetate + CoA <=> AMP + Diphosphate + Acetyl-CoA (R00235, EC 6.2.1.1). Catalysed by acetyl-CoA synthetase: acsA2 (PSCI_0173), acs_2 (PSCI_0985).
* (R,R)-Tartaric acid <=> Oxaloacetate. (R,R)-Tartaric acid <=> Oxaloacetate + H2O (R00339, EC 4.2.1.32). Catalysed by L(+)-tartrate dehydratase alpha subunit: PSCI_1373; L(+)-tartrate dehydratase beta subunit: PSCI_1372.
* 4-Hydroxy-2-oxoglutarate <=> Pyruvate + Glyoxylate (R00470, EC 4.1.3.42). Catalysed by 2-dehydro-3-deoxyphosphogluconate aldolase / (4S)-4-hydroxy-2-oxoglutarate aldolase: PSCI_0669.
* N-Formylderivatives => Formate. 10-Formyltetrahydrofolate + H2O <=> Formate + Tetrahydrofolate (R00944, EC 3.5.1.10). Catalysed by formyltetrahydrofolate deformylase: purU (PSCI_1313), purU (PSCI_2940), purU (PSCI_4494), PSCI_4792.
* N-Formylderivatives => Formate. L-Formylkynurenine + H2O <=> Formate + L-Kynurenine (R01959, EC 3.5.1.9). Catalysed by arylformamidase: kynB (PSCI_0278).
* meso-Tartaric acid <=> 2-Hydroxy-3-oxosuccinate. meso-Tartaric acid + NAD+ <=> 2-Hydroxy-3-oxosuccinate + NADH + H+ (R02545, EC 1.1.1.93). Catalysed by tartrate dehydrogenase/decarboxylase / D-malate dehydrogenase: PSCI_3340, PSCI_4907.
* (R,R)-Tartaric acid <=> 2-Hydroxy-3-oxosuccinate. (R,R)-Tartaric acid + NAD+ <=> 2-Hydroxy-3-oxosuccinate + NADH + H+ (R06180, EC 1.1.1.93). Catalysed by tartrate dehydrogenase/decarboxylase / D-malate dehydrogenase: PSCI_3340, PSCI_4907.

Compounds on the reference map, across all species:
Oxygen; CO2; Ammonia; Pyruvate; Acetyl-CoA; L-Glutamate; 2-Oxoglutarate; Hydrogen peroxide; Acetate; Oxaloacetate; Glycine; Succinate; Glyoxylate; L-Aspartate; Formate; L-Glutamine; L-Serine; Succinyl-CoA; Propanoyl-CoA; Glycerone phosphate; Butanoyl-CoA; (S)-Malate; Citrate; Glycolate; Hydroxypyruvate; 3-Phospho-D-glycerate; Oxalate; D-Glycerate; Glycolaldehyde; Isocitrate; Oxalyl-CoA; Acetoacetyl-CoA; cis-Aconitate; meso-Tartaric acid; 2-Phospho-D-glycerate; (S)-Methylmalonyl-CoA; Formyl-CoA; Crotonoyl-CoA; Pentanoyl-CoA; (R,R)-Tartaric acid; Dihydroxyfumarate; 2-Phosphoglycolate; 4-Hydroxy-2-oxoglutarate; 2-Hydroxy-3-oxopropanoate; D-Ribulose 1,5-bisphosphate; (R)-Methylmalonyl-CoA; Ethylene glycol; Mesaconate; 3-Ethylmalate; 3-Oxalomalate; 3-Propylmalate; Formyl phosphate; 2-Hydroxy-3-oxoadipate; 2-Hydroxy-3-oxosuccinate; trans-2,3-Epoxysuccinate; (R)-3-Hydroxybutanoyl-CoA; L-threo-3-Methylaspartate; L-Malyl-CoA; Iminoaspartate; L-erythro-3-Methylmalyl-CoA; 2-Methylfumaryl-CoA; N-Formylderivatives; (2S)-Ethylmalonyl-CoA; (2S)-Methylsuccinyl-CoA; D-erythro-3-Hydroxyaspartate; (2R)-Ethylmalonyl-CoA; D-Ribulose 1-phosphate

Modules complete in this genome:
* Glycine cleavage system (M00621)

Related pathways:
* Glycolysis / Gluconeogenesis; Citrate cycle (TCA cycle); Pentose phosphate pathway; Ascorbate and aldarate metabolism; Fatty acid degradation; Purine metabolism; Alanine, aspartate and glutamate metabolism; Glycine, serine and threonine metabolism; Cysteine and methionine metabolism; Pyruvate metabolism; Carbon fixation by Calvin cycle; Vitamin B6 metabolism; Nitrogen metabolism
